Organism: Pseudomonas mangrovi. Proteins placed by automatic annotation (unreviewed entries).

Sub-pathway: protoheme from protoporphyrin-IX
Step 1 of 1: protoporphyrin ferrochelatase (EC 4.98.1.1); coproporphyrin ferrochelatase (EC 4.99.1.9). Genes: hemH (DBO85_03080, A0A2T5PD59)
  heme b + 2 H(+) = protoporphyrin IX + Fe(2+) [RHEA:22584]
  Fe-coproporphyrin III + 2 H(+) = coproporphyrin III + Fe(2+) [RHEA:49572]

Not placed at a step:
Other members. Genes: DBO85_17040 (A0A2T5P5K0)

Pathway: protoheme biosynthesis (porphyrin-containing compound metabolism) in Pseudomonas mangrovi.
